One subsystem of Gut microbiome atlas model msp_0233, a genome-scale metabolic model of unclassified Lachnoclostridium (metagenomic species pangenome msp_0233): 6 reactions.
The model file names no subsystems; reactions are grouped by the subsystem or pathway that their identifiers have in BiGG, VMH, KEGG or MetaCyc, so a group may be only a fragment of its pathway.

1. 3-Deoxy-D-manno-octulosonate-8-phosphate 8-phosphohydrolase, EC 3.1.3.45
   H2O + 3-Deoxy-D-manno-octulosonate8-phosphate → Phosphate + H+ + KDO  (cytosol)

2. UDP-3-O-acetylglucosamine deacetylase, EC 3.5.1.-
   H2O + UDP-3-O-(beta-hydroxymyristoyl)-N-acetylglucosamine → Acetate + UDP-3-O-(beta-hydroxymyristoyl)-D-glucosamine  (cytosol)

3. sedoheptulose 7-phosphate isomerase, EC 5.-.-.-
   Sedoheptulose7-phosphate ⇌ D-Glycero-D-manno-heptose7-phosphate  (cytosol)

4. D-glycero-D-manno-heptose 7-phosphate kinase, EC 2.7.-.-, 2.7.1.-
   ATP + D-Glycero-D-manno-heptose7-phosphate → ADP + D-Glycero-D-manno-heptose1-7-bisphosphate  (cytosol)

5. D-glycero-D-manno-heptose 1,7-bisphosphate phosphatase, EC 3.1.-.-
   H2O + D-Glycero-D-manno-heptose1-7-bisphosphate → Phosphate + H+ + D-Glycero-D-manno-heptose1-phosphate  (cytosol)

6. D-glycero-D-manno-hepose 1-phosphate adenyltransferase, EC 2.7.-.-, 2.7.7.-
   ATP + D-Glycero-D-manno-heptose1-phosphate ⇌ PPi + ADP-D-glycero-D-manno-heptose  (cytosol)

Subsystem: Lipopolysaccharide biosynthesis